Protein lipoylation via endogenous pathway in Tetradesmus obliquus

Class: Protein modification. Proteins placed by automatic annotation (unreviewed entries).

Sub-pathway: protein N(6)-(lipoyl)lysine from octanoyl-[acyl-carrier-protein]
Step 2 of 2: lipoyl synthase (EC 2.8.1.8). Genes: LIP1P (BQ4739_LOCUS19071, A0A383WNL3)
  [[Fe-S] cluster scaffold protein carrying a second [4Fe-4S](2+) cluster] + N(6)-octanoyl-L-lysyl-[protein] + 2 oxidized [2Fe-2S]-[ferredoxin] + 2 S-adenosyl-L-methionine + 4 H(+) = [[Fe-S] cluster scaffold protein] + N(6)-[(R)-dihydrolipoyl]-L-lysyl-[protein] + 4 Fe(3+) + 2 hydrogen sulfide + 2 5'-deoxyadenosine + 2 L-methionine + 2 reduced [2Fe-2S]-[ferredoxin] [RHEA:16585]

Not placed at a step:
Other members. Genes: BQ4739_LOCUS15709 (A0A383WCR3), BQ4739_LOCUS16464 (A0A383WFU2)
